One subsystem of EMBL GEMs Oceaniovalibus guishaninsula JLT2003, a genome-scale metabolic model of Oceaniovalibus guishaninsula JLT2003: 7 reactions and 6 genes.
The model file names no subsystems; reactions are grouped by the subsystem or pathway that their identifiers have in BiGG, VMH, KEGG or MetaCyc, so a group may be only a fragment of its pathway.

1. 3  nucleotidase  3  AMP, EC 3.1.3.6
   H2O + 3'-AMP => Adenosine + Phosphate  (cytosol)
   Genes: WP_007426674.1

2. 3  nucleotidase  3  UMP, EC 3.1.3.6
   H2O + 3'-UMP => Phosphate + Uridine  (cytosol)
   Genes: WP_007426674.1

3. 3  nucleotidase  3  cMP, EC 3.1.3.6
   H2O + 3'-cmp => Cytidine + Phosphate  (cytosol)
   Genes: WP_007426674.1

4. 3  nucleotidase  guanosine 3  phosphate, EC 3.1.3.6
   H2O + 3'-GMP => Guanosine + Phosphate  (cytosol)
   Genes: WP_007426674.1

5. Phosphoribosylformylglycinamidine synthase, EC 6.3.5.3
   ATP + N2-Formyl-N1-(5-phospho-D-ribosyl)glycinamide + L-Glutamine + H2O => ADP + 2-(Formamido)-N1-(5-phospho-D-ribosyl)acetamidine + L-Glutamate + 2 H+ + Phosphate  (cytosol)
   Genes: WP_007427175.1 and WP_040610909.1 and WP_040610982.1

6. Phosphoribosylaminoimidazole synthetase, EC 6.3.3.1
   ATP + 2-(Formamido)-N1-(5-phospho-D-ribosyl)acetamidine => ADP + 5-amino-1-(5-phospho-D-ribosyl)imidazole + H+ + Phosphate  (cytosol)
   Genes: WP_040610906.1

7. Uricase, EC 1.7.3.3
   2 H2O + O2 + Urate => Allantoin + CO2 + Hydrogen peroxide  (cytosol)
   Genes: WP_007427767.1

Subsystem: Nucleotides and nucleic acids